# MHCY6
Organism: Gallus gallus

Receptors in cell-cell communication lists:
1. CD8A: listed by ConnectomeDB2025; inferred from the human pair; PMID 10809759
2. IGSF1: listed by ConnectomeDB2025; inferred from the human pair; PMID 12853576, 12874224, 15718280, 9933109, 10190906, 15670976, 21559424
3. LOC769174: listed by ConnectomeDB2025; inferred from the human pair; PMID 9295021, 9405670